Organism: Candidatus Thioglobus NP1, genome GCF_003326015.1 (Gammaproteobacteria); 4 of 12 orthologous groups of one pathway present.

- RlmE, 23S rRNA U2552 (ribose-2'-O)-methylase RlmE/FtsJ (COG0293; EC 2.1.1.166): CRN91_RS07355 (WP_254424979.1, 195 aa)
- RlmH, 23S rRNA pseudoU1915 N3-methylase RlmH (COG1576; EC 2.1.1.177): CRN91_RS03910 (WP_254424969.1, 144 aa)
- RlmN, 23S rRNA A2503 and tRNA A37 adenine C2-methylase RlmN (COG0820; EC 2.1.1.192): CRN91_RS07280 (WP_114115768.1, 364 aa)
- RluA, 23S rRNA- or tRNA-specific pseudouridine synthase RluA (COG0564; EC 5.4.99.28;EC 5.4.99.29): CRN91_RS02140 (WP_114114813.1, 307 aa), CRN91_RS04005 (WP_114115155.1, 313 aa)
Not found in this genome: RlmF (COG3129), RlmJ (COG2961), RlmK (COG1092), RlmL (COG0116), RlmM (COG2933), RlhA (COG0826), MrnC (COG1939), YhaM (COG3481)

Pathway or system: 23S rRNA modification.
